A KEGG organism pathway
Organism: Corynebacterium vitaeruminis (Prokaryotes > Bacteria > Actinomycetota > Corynebacterium)
The steps and any description are KEGG's general ones. This genome's genes are matched to them by orthology.

[Reactions]
Dolichyl phosphate D-mannose + [Protein]-L-serine <=> Dolichyl phosphate + G13027 (R07620, EC 2.4.1.109). Catalysed by dolichyl-phosphate-mannose-protein mannosyltransferase: B843_04625.

Name of this pathway: Other types of O-glycan biosynthesis - Corynebacterium vitaeruminis
KEGG pathway cvt00514
Class: Metabolism > Glycan biosynthesis and metabolism
